AGORA2 Butyricimonas virosa DSM 23226: Histidine metabolism
Organism: Butyricimonas virosa DSM 23226
17 reactions and 20 genes.

reaction | equation | compartment | EC | gene rule | PMID
ATP phosphoribosyltransferase | ATP + 5-Phospho-alpha-D-ribose 1-diphosphate → Diphosphate + 1-(5-Phosphoribosyl)-ATP | cytosol | 2.4.2.17 | g.207074.CDS.2728 | -
phosphoribosyl-ATP pyrophosphatase | H2O + 1-(5-Phosphoribosyl)-ATP → H+ + Diphosphate + 1-(5-Phosphoribosyl)-AMP | cytosol | 3.6.1.31 | g.207074.CDS.2391 and g.207074.CDS.2391 | -
phosphoribosyl-AMP cyclohydrolase | H2O + 1-(5-Phosphoribosyl)-AMP → 1-(5-Phosphoribosyl)-5-[(5-phosphoribosylamino)methylideneamino]imidazole-4-carboxamide | cytosol | 3.5.4.19 | g.207074.CDS.2391 and g.207074.CDS.2391 | -
1-(5-phosphoribosyl)-5-[(5-phosphoribosylamino)methylideneamino)imidazole-4-carboxamide isomerase | 1-(5-Phosphoribosyl)-5-[(5-phosphoribosylamino)methylideneamino]imidazole-4-carboxamide ⇌ 5-[(5-phospho-1-deoxyribulos-1-ylamino)methylideneamino]-1-(5-phosphoribosyl)imidazole-4-carboxamide | cytosol | 5.3.1.16 | g.207074.CDS.2081 | -
Imidazole-glycerol-3-phosphate synthase | L-glutamine + 5-[(5-phospho-1-deoxyribulos-1-ylamino)methylideneamino]-1-(5-phosphoribosyl)imidazole-4-carboxamide → 5-Amino-1-(5-Phospho-D-ribosyl)imidazole-4-carboxamide + D-erythro-1-(Imidazol-4-yl)glycerol 3-phosphate + L-glutamate + H+ | cytosol | 2.4.2.- | g.207074.CDS.2727 and g.207074.CDS.2482 | -
imidazoleglycerol-phosphate dehydratase | D-erythro-1-(Imidazol-4-yl)glycerol 3-phosphate → H2O + 3-(Imidazol-4-yl)-2-oxopropyl phosphate | cytosol | 4.2.1.19 | g.207074.CDS.2867 | -
Histidinol-phosphate aminotransferase (EC 2.6.1.9) | 2-Oxoglutarate + L-Histidinol phosphate ⇌ L-glutamate + 3-(Imidazol-4-yl)-2-oxopropyl phosphate | cytosol | 2.6.1.9 | (g.207074.CDS.2214 or g.207074.CDS.904) and unknown gene | -
histidinol-phosphatase | H2O + L-Histidinol phosphate → L-Histidinol + phosphate | cytosol | 3.1.3.15 | g.207074.CDS.2867 or g.207074.CDS.536 | -
histidinol dehydrogenase | H2O + L-Histidinol + 2 NAD+ → 3 H+ + L-histidine + 2 NADH | cytosol | 1.1.1.23 | g.207074.CDS.2037 | -
Histidase | L-histidine → Ammonium + Urocanate | cytosol | 4.3.1.3 | g.207074.CDS.1697 | -
Urocanase | H2O + Urocanate → 4-Imidazolone-5-propanoate | cytosol | 4.2.1.49 | g.207074.CDS.2927 or g.207074.CDS.3709 | -
Imidazolonepropionase | 4-Imidazolone-5-propanoate + H2O → N-Formimidoyl-L-glutamate + H+ | cytosol | 3.5.2.7 | g.207074.CDS.723 or (g.207074.CDS.434 or g.207074.CDS.380) | -
formimidoylglutamase | N-Formimidoyl-L-glutamate + H2O + H+ → Formamide + L-glutamate | cytosol | 3.5.3.8 | g.207074.CDS.306 | -
L-histidinol:NAD+ oxidoreductase | L-Histidinol + NAD+ ⇌ H+ + L-Histidinal + NADH | cytosol | - | g.207074.CDS.2037 or g.207074.CDS.2037 | -
L-histidinal:NAD+ oxidoreductase | H2O + L-Histidinal + NAD+ → 2 H+ + L-histidine + NADH | cytosol | - | g.207074.CDS.2037 or g.207074.CDS.2037 | -
Imidazole Acetaldeyde Dehydrogenase | H2O + imidazole-4-acetaldehyde + NAD+ → 2 H+ + imidazol-4-ylacetate + NADH | cytosol | 1.2.1.3 | g.207074.CDS.2054 | -
iad[c] amidohydrolase | H2O + Indole-3-acetamide → indole-3-acetate + Ammonium | cytosol | 3.5.1.4 | g.207074.CDS.3895 or g.207074.CDS.1083 | -